Carbohydrate-active enzymes of one genome, by CAZy family (locus or protein name [GenBank protein]).
Glycoside Hydrolases (GH) in 29 proteins; GlycosylTransferases (GT) in 36 proteins; Carbohydrate Esterases (CE) in 3 proteins; Auxiliary Activitys (AA) in 4 proteins; Carbohydrate-Binding Modules (CBM) in 4 proteins

GH1 (2): ACFF09_15010 (AscB) [XLC48576.1]; ACFF09_07155 [XLC50926.1]
GH3 (2): ACFF09_12305 (NagZ) [XLC48082.1]; ACFF09_01065 [XLC49842.1]
GH4 (1): ACFF09_04825 [XLC50502.1]
GH6 (1): ACFF09_12725 [XLC48161.1]
GH15 (1): ACFF09_20590 [XLC49593.1]
GH18 (2): ACFF09_08160 [XLC51110.1]; ACFF09_14685 [XLC48516.1]
GH19 (1): ACFF09_05265 [XLC50572.1]
GH20 (2): ACFF09_06290 [XLC50761.1]; ACFF09_15710 [XLC48703.1]
GH23 (4): ACFF09_16625 (MltC) [XLC48857.1]; ACFF09_08830 [XLC51227.1]; ACFF09_13795 (MltF) [XLC51686.1]; ACFF09_18320 (SltY) [XLC49173.1]
GH23+CBM50+CBM50 (1): ACFF09_17680 (MltD) [XLC49049.1]
GH32 (1): ACFF09_15645 [XLC51705.1]
GH65 (1): ACFF09_16065 [XLC48763.1]
GH73 (2): ACFF09_19255 [XLC49343.1]; ACFF09_07980 (FlgJ) [XLC51079.1]
GH102 (1): ACFF09_04605 (MltA) [XLC50460.1]
GH103 (1): ACFF09_09960 [XLC51433.1]
GHnc (5): ACFF09_21200 [XLC51832.1]; ACFF09_21005 [XLC51796.1]; ACFF09_03015 [XLC50167.1]; ACFF09_10480 [XLC51531.1]; ACFF09_16955 [XLC48917.1]
GT2 (5): ACFF09_17235 (BcsA) [XLC48968.1]; ACFF09_18620 [XLC49228.1]; ACFF09_08930 (ArnC) [XLC51244.1]; ACFF09_00980 [XLC49825.1]; ACFF09_00955 [XLC49820.1]
GT4 (4): ACFF09_00800 [XLC49792.1]; ACFF09_00970 [XLC49823.1]; ACFF09_00965 [XLC49822.1]; ACFF09_00825 [XLC49797.1]
GT5 (1): ACFF09_20435 (GlgA) [XLC49562.1]
GT8 (3): ACFF09_00830 [XLC49798.1]; ACFF09_00810 (WaaO) [XLC49794.1]; ACFF09_00820 [XLC49796.1]
GT9 (3): ACFF09_00860 (RfaC) [XLC49804.1]; ACFF09_00795 (RfaQ) [XLC49791.1]; ACFF09_00865 (RfaF) [XLC49805.1]
GT19 (1): ACFF09_04765 (LpxB) [XLC50491.1]
GT25 (1): ACFF09_00745 [XLC49781.1]
GT26 (1): ACFF09_01805 (WecG) [XLC49964.1]
GT28 (1): ACFF09_14535 (MurG) [XLC48487.1]
GT30 (1): ACFF09_00850 (WaaA) [XLC49802.1]
GT32 (1): ACFF09_00740 [XLC49780.1]
GT35 (1): ACFF09_14865 (GlgP) [XLC48550.1]
GT51 (4): ACFF09_13670 (PbpC) [XLC48328.1]; ACFF09_00530 (MrcA) [XLC49741.1]; ACFF09_15410 (MrcB) [XLC48648.1]; ACFF09_03805 (MtgA) [XLC50320.1]
GT56 (1): ACFF09_01795 [XLC49962.1]
GT83 (2): ACFF09_08945 (ArnT) [XLC51247.1]; ACFF09_19195 (ArnT) [XLC49333.1]
GT119 (2): ACFF09_05025 (MrdB) [XLC50535.1]; ACFF09_14540 (FtsW) [XLC48488.1]
GT120 (1): ACFF09_01800 (WzyE) [XLC49963.1]
GT121 (2): ACFF09_00835 [XLC49799.1]; ACFF09_00815 (RfaL) [XLC49795.1]
GT132 (1): ACFF09_00975 [XLC49824.1]
CE9 (2): ACFF09_05240 (NagA) [XLC50568.1]; ACFF09_19810 (NagA) [XLC49441.1]
CE11 (1): ACFF09_14505 (LpxC) [XLC48481.1]
AA10 (4): ACFF09_09495 [XLC51648.1]; ACFF09_14690 [XLC48517.1]; ACFF09_10780 [XLC47796.1]; ACFF09_08505 (fragment) [XLC51166.1]
CBM48+GH13 (1): ACFF09_20430 (GlgB) [XLC49561.1]
CBM50 (2): ACFF09_09840 (MepM) [XLC51651.1]; ACFF09_16000 (NlpD) [XLC48751.1]

The entry described above is Providencia stuartii 2024CK-01390.